Organism: Physcomitrium patens
Source: MapMan bin assignment (PLAZA 5.0)

Genes assigned to this bin (1):
- LOC112294601 (uncharacterized LOC112294601)

MapMan bin: Protein modification > lipidation > glycophosphatidylinositol (GPI) anchor addition > GPI pre-assembly > phosphoethanolamine transferase-I (PIG-N)
Identifier: 18.3.4.1.6
Parent bin: Protein modification > lipidation > glycophosphatidylinositol (GPI) anchor addition > GPI pre-assembly
